A KEGG organism pathway
Organism: Brachyspira hyodysenteriae ATCC 27164 (Prokaryotes > Bacteria > Spirochaetota > Brachyspira)
Genes are placed on KEGG's reference pathway by orthology. The organism may not use every step.

[Genes]
- BHYOB78_11800: flagellar hook-basal body complex protein FliE [K02408]
- BHYOB78_12880: flagellar M-ring protein FliF [K02409]
- BHYOB78_12885: flagellar motor switch protein FliG [K02410]
- BHYOB78_12890: flagellar assembly protein FliH [K02411]
- fliI (BHYOB78_12895): flagellum-specific ATP synthase FliI [K02412; EC 7.4.2.8]
- BHYOB78_12900: flagellar export protein FliJ [K02413]
- BHYOB78_06125: flagellar hook-length control protein [K02414]
- BHYOB78_09100: flagellar basal body rod protein [K02415]
- BHYOB78_09105: flagellar motor switch protein FliM [K02416]
- BHYOB78_09115: flagellar motor switch protein FliN [K02417]
- BHYOB78_09110: flagellar motor switch protein FliN [K02417]
- BHYOB78_03140: hypothetical protein [K02418]
- BHYOB78_01275: flagellar biosynthetic protein FliP [K02419]
- BHYOB78_01270: flagellar biosynthetic protein FliQ [K02420]
- BHYOB78_01265: flagellar biosynthetic protein FliR [K02421]
- BHYOB78_01255: flagellar biosynthesis protein A [K02400]
- BHYOB78_01260: flagellar biosynthesis protein FlhB [K02401]
- BHYOB78_11790: flagellar basal-body rod protein FlgB [K02387]
- BHYOB78_11795: flagellar basal body rod protein FlgC [K02388]
- BHYOB78_06130: flagellar hook capping protein [K02389]
- BHYOB78_08975: flagellar hook protein FlgE [K02390]
- BHYOB78_07410: flagellar basal-body rod protein FlgF [K02391]
- BHYOB78_11420: flagellar basal-body rod protein FlgG [K02392]
- BHYOB78_03360: flagellar biosynthesis protein FlgJ [K02395]
- BHYOB78_07800: flagellar hook-associated protein FlgK [K02396]
- BHYOB78_02875: flagellar hook-associated protein 3 [K02397]
- BHYOB78_08580: flagellin [K02406]
- BHYOB78_11115: flagellin [K02406]
- BHYOB78_08815: flagellin [K02406]
- BHYOB78_00260: flagellin [K02406]
- BHYOB78_12730: flagellar hook protein FliD [K02407]
- BHYOB78_03150: flagellar export chaperone FliS [K02422]
- BHYOB78_08985: flagellar motor protein MotP [K02556]
- BHYOB78_08990: flagellar motor protein [K02557]
- BHYOB78_03460: R polymerase sigma factor RpoD [K03086]
- BHYOB78_11100: RNA polymerase sigma factor RpoD [K03086]
- BHYOB78_09735: RNA polymerase subunit sigma-70 [K03086]
- BHYOB78_02480: RNA polymerase sigma-54 factor [K03092]
- BHYOB78_01235: RNA polymerase sigma factor WhiG [K02405]

The pathway described above: Flagellar assembly - Brachyspira hyodysenteriae ATCC 27164
KEGG pathway bhd02040
Class: Cellular Processes > Cell motility
